Frs2-mediated activation

Organism: Danio rerio
Source: Reactome R-DRE-170968; GO: MAPK cascade (GO:0000165)

Inferred computationally, by protein orthology, from the curated human pathway; names of forms and residue numbers follow that pathway's proteins.

Evidence (PubMed): 9069267

Parent pathway: Prolonged ERK activation events

Steps in order:

Step 1. BRAF autophosphorylates downstream of RAP1 and NGF
Inputs: RAP1:GTP:B-Raf complex [endosome membrane] + 2 ATP [cytosol]
Outputs: 2 ADP [cytosol] + RAP1:GTP:activated BRAF dimer [endosome membrane]
Enzyme or catalyst: RAP1:GTP:B-Raf complex [endosome membrane], protein serine/threonine kinase activity (active unit: BRAF dimer complex) (EC 2.7.11.-)
Where:
  RAP1:GTP:B-Raf complex = complex of BRAF dimer complex, rap1ab, GTP
  BRAF dimer complex = complex of 2 B-Raf complex
  B-Raf complex = complex of 2 Zn2+, p-S446,S729-BRAF (braf), Homologues of YWHAB
  p-S446,S729-BRAF (braf): with O-phospho-L-serine at 446, O-phospho-L-serine at 729
  Homologues of YWHAB = any of ywhaba, ywhabb
  RAP1:GTP:activated BRAF dimer = complex of RAP1:GTP, 2 p-S445,T599,T602,S729 B-Raf complex
  RAP1:GTP = complex of rap1ab, GTP
  p-S445,T599,T602,S729 B-Raf complex = complex of 2 Zn2+, p-S446,T599,S602,S729 BRAF (braf), Homologues of YWHAB
  p-S446,T599,S602,S729 BRAF (braf): with O-phospho-L-serine at 446, O-phospho-L-serine at 729, O-phospho-L-threonine at 599, O-phospho-L-serine at 602
Evidence (PubMed): 21779496, 11278445
Followed by: step 3, step 2

Step 2. Activated BRAF recruits MAP2Ks and MAPKs to the endosome
Inputs: MAP2K homo/heterodimers [cytosol] + MAPKs [cytosol] + RAP1:GTP:activated BRAF dimer [endosome membrane]
Outputs: RAP1:GTP:activated BRAF dimer:MAPK2K:MAPK complex [endosome membrane]
Where:
  MAP2K homo/heterodimers = any of MAP2K1 dimer, MAP2K1:MAPK2K2 heterodimer, MAP2K2 dimer
  MAP2K1 dimer = complex of 2 MAP2K1
  MAP2K1:MAPK2K2 heterodimer = complex of MAP2K1, MAP2K2 (map2k2a)
  MAP2K2 dimer = complex of 2 MAP2K2 (map2k2a)
  MAPKs = any of MAPK1, MAPK3
  RAP1:GTP:activated BRAF dimer:MAPK2K:MAPK complex = complex of MAP2K homo/heterodimers, MAPKs, RAP1:GTP:activated BRAF dimer
Evidence (PubMed): 9560161, 16939974, 27503831
Followed by: step 3

Step 3. Activated BRAF phosphorylates MAP2K dimers downstream of RAP1 and NGF
Inputs: RAP1:GTP:activated BRAF dimer:MAPK2K:MAPK complex [endosome membrane] + 4 ATP [cytosol]
Outputs: RAP1:GTP:activated BRAF dimer:p-2S MAPK2K:MAPK complex [endosome membrane] + 4 ADP [cytosol]
Enzyme or catalyst: RAP1:GTP:activated BRAF dimer:MAPK2K:MAPK complex [endosome membrane], protein serine/threonine kinase activity (active unit: BRAF dimer complex) (EC 2.7.11.-)
Where:
  RAP1:GTP:activated BRAF dimer:p-2S MAPK2K:MAPK complex = complex of p-2S MAP2K homo/heterodimers, MAPKs, RAP1:GTP:activated BRAF dimer
  p-2S MAP2K homo/heterodimers = any of p-2S MAP2K1:p-2S MAPK2K2 heterodimer, p-S218,S222 MAP2K1 dimer, p-S222,S226 MAP2K2 dimer
  p-2S MAP2K1:p-2S MAPK2K2 heterodimer = complex of p-S218,S222-MAP2K1 (map2k1), p-S222,S226-MAP2K2 (map2k2a)
  p-S218,S222-MAP2K1 (map2k1): with O-phospho-L-serine at 218, O-phospho-L-serine at 222
  p-S222,S226-MAP2K2 (map2k2a): with O-phospho-L-serine at 222, O-phospho-L-serine at 226
  p-S218,S222 MAP2K1 dimer = complex of 2 p-S218,S222-MAP2K1 (map2k1)
  p-S222,S226 MAP2K2 dimer = complex of 2 p-S222,S226-MAP2K2 (map2k2a)
Evidence (PubMed): 9560161, 16939974, 11278445, 12676795
Followed by: step 4

Step 4. MAP2Ks phosphorylate MAPKs downstream of BRAF and NGF
Inputs: RAP1:GTP:activated BRAF dimer:p-2S MAPK2K:MAPK complex [endosome membrane] + 4 ATP [cytosol]
Outputs: RAP1:GTP:activated BRAF dimer:p-2S MAPK2K:p-T,Y MAPK complex [endosome membrane] + 4 ADP [cytosol]
Enzyme or catalyst: RAP1:GTP:activated BRAF dimer:p-2S MAPK2K:MAPK complex [endosome membrane], protein serine/threonine kinase activity (active unit: MAP2K homo/heterodimers) (EC 2.7.11.-)
Where:
  RAP1:GTP:activated BRAF dimer:p-2S MAPK2K:p-T,Y MAPK complex = complex of p-2S MAP2K homo/heterodimers, p-T,Y MAPKs, RAP1:GTP:activated BRAF dimer
  p-T,Y MAPKs = any of p-T202,Y204-MAPK3 (mapk3), p-T185,Y187-MAPK1 (mapk1)
  p-T202,Y204-MAPK3 (mapk3): with O-phospho-L-threonine at 202, O4'-phospho-L-tyrosine at 204
  p-T185,Y187-MAPK1 (mapk1): with O-phospho-L-threonine at 185, O4'-phospho-L-tyrosine at 187
Evidence (PubMed): 16939974, 11278445, 11466412, 12676795
Followed by: step 5

Step 5. Dissociation of phosphorylated MAP2Ks and MAPKs
Inputs: RAP1:GTP:activated BRAF dimer:p-2S MAPK2K:p-T,Y MAPK complex [endosome membrane]
Outputs: p-2S MAP2K homo/heterodimers [cytosol] + p-T,Y MAPKs [cytosol] + RAP1:GTP:activated BRAF dimer [endosome membrane]
Evidence (PubMed): 8387505, 12040181, 25468936
Followed by: step 6

Step 6. p-T,Y MAPKs dimerize
Inputs: 2 p-T,Y MAPKs
Outputs: p-ERK dimer
Compartment: cytosol
Where:
  p-ERK dimer = any of p-T202, Y204 MAPK3 dimer, p-T185,Y187 MAPK1 dimer
  p-T202, Y204 MAPK3 dimer = complex of 2 p-T202,Y204-MAPK3 (mapk3)
  p-T185,Y187 MAPK1 dimer = complex of 2 p-T185,Y187-MAPK1 (mapk1)
Evidence (PubMed): 19920141, 8394845, 15546878, 1545823, 19279408, 18775330, 9604935, 22569528
Follows, from another pathway: Dissociation of p-T,Y-MAPK3:MAP2K1 (in MAPK3 (ERK1) activation); Dissociation of p-T,Y-MAPK1:p-S,T-MAP2K2 (in MAPK1 (ERK2) activation)
Followed by: step 7
Leads on, in another pathway, to: Activated ERK1/2 threonine-phosphorylates FGFR3-associated FRS2 (in Negative regulation of FGFR3 signaling); Activated ERK1/2 threonine-phosphorylates FGFR1-associated FRS2 (in Negative regulation of FGFR1 signaling); MAPKs phosphorylate ETS1 and ETS2 (in Oncogene Induced Senescence); PEA15 binds MAPK monomers and dimers (in RAF/MAP kinase cascade); Activated ERK1/2 threonine-phosphorylates FGFR2-associated FRS2 (in Negative regulation of FGFR2 signaling); Activated ERK1/2 threonine-phosphorylates FGFR4-associated FRS2 (in Negative regulation of FGFR4 signaling); Phosphorylated MAPKs translocate into the nucleus (in RAF/MAP kinase cascade); Cytosolic DUSPs dephosphorylate MAPKs (in Negative regulation of MAPK pathway)

Step 7. p-T,Y MAPK dimers translocate to nucleus
Inputs: p-ERK dimer [cytosol]
Outputs: p-T,Y MAPK dimers [nucleoplasm]
Where:
  p-T,Y MAPK dimers = any of p-T202, Y204 MAPK3 dimer, p-Y185,Y187 MAPK1 dimer
  p-Y185,Y187 MAPK1 dimer = complex of 2 p-T185,Y187-MAPK1 (mapk1)
Evidence (PubMed): 28076410, 19279408, 25468936, 22065583, 22569528
Leads on, in another pathway, to: ERK1/2/5 activate RSK1/2/3 (in ERK/MAPK targets); ERKs are inactivated by dual-specific phosphatases (DUSPs) (in ERKs are inactivated); ERKs are inactivated by protein phosphatase 2A (in ERK/MAPK targets); ERK1/2 phosphorylates MSK1 (in NCAM signaling for neurite out-growth)

Step 8. FRS2 binds to active TrkA receptor
Inputs: frs2b(2-508) [cytosol] + Activated TrkA receptor complex [endosome membrane]
Outputs: Active TrkA receptor:FRS2 complex [endosome membrane]
Where:
  Activated TrkA receptor complex = complex of 2 p-5Y-NTRK1-1 (ntrk1), beta-NGF homodimer
  p-5Y-NTRK1-1 (ntrk1): with O4'-phospho-L-tyrosine at 496, O4'-phospho-L-tyrosine at 676, O4'-phospho-L-tyrosine at 680, O4'-phospho-L-tyrosine at 681, O4'-phospho-L-tyrosine at 791
  beta-NGF homodimer = complex of 2 NGF (ngfb)
  Active TrkA receptor:FRS2 complex = complex of frs2b(2-508), Activated TrkA receptor complex
Evidence (PubMed): 10629055
Follows, from another pathway: Activated TrkA receptor internalizes to endosomes (in TRKA activation by NGF)
Followed by: step 9

Step 9. FRS2 is phosphorylated by active TrkA receptor
Inputs: Active TrkA receptor:FRS2 complex [endosome membrane] + 6 ATP [cytosol]
Outputs: Active TrkA receptor:p-FRS2 complex [endosome membrane] + 6 ADP [cytosol]
Enzyme or catalyst: Active TrkA receptor:FRS2 complex [endosome membrane], protein serine/threonine kinase activity (EC 2.7.11.-)
Where:
  Active TrkA receptor:p-FRS2 complex = complex of phospho-frs2b(2-508) {O4'-phospho-L-tyrosine at 436, O4'-phospho-L-tyrosine at 196, O4'-phospho-L-tyrosine at 306, O4'-phospho-L-tyrosine at 349, O4'-phospho-L-tyrosine at 392, O4'-phospho-L-tyrosine at 471}, Activated TrkA receptor complex
Evidence (PubMed): 9182757

Genes (11): braf, frs2b, map2k1, map2k2a, mapk1, mapk3, ngfb, ntrk1, rap1ab, ywhaba, ywhabb